Trehalose biosynthesis in Jiangella rhizosphaerae

Class: Glycan biosynthesis. Proteins placed by automatic annotation (unreviewed entries).

Member: trehalose-phosphatase (EC 3.1.3.12). Genes: otsB (DY240_14030, A0A418KQ59)
  alpha,alpha-trehalose 6-phosphate + H2O = alpha,alpha-trehalose + phosphate [RHEA:23420]
Other members. Genes: treZ (DY240_01135, A0A418KX54)
